Tryptophan metabolism in Acinetobacter radioresistens WC A 157
Subsystem of AGORA2 Acinetobacter radioresistens WC A 157, a genome-scale metabolic model of Acinetobacter radioresistens WC A 157, version 2.01. It holds 17 reactions and 41 genes.

- 3-hydroxy-L-kynurenine + proton => 3-Hydroxykynurenamine + Carbon dioxide in the cytosol. 3-Hydroxykynurenamine Decarboxy-Lyase (EC 1.1.1.59), encoded by WP_005407356.1.
- 5-hydroxy-L-tryptophan + proton => Carbon dioxide + Serotonin in the cytosol. 5-Hydroxy-L-Tryptophan Decarboxy-Lyase (EC 4.1.1.28), encoded by ACINWCA157_RS12205 or WP_005017643.1. MetaNetX MNXR95078.
- 5-hydroxykynurenine + proton => 5-Hydroxykynurenamine + Carbon dioxide in the cytosol. 5-Hydroxykynurenamine Decarboxy-Lyase (EC 4.1.1.28), encoded by WP_005017643.1 or ACINWCA157_RS12205. MetaNetX MNXR279.
- 2 Acetyl-CoA <=> Acetoacetyl-CoA + Coenzyme A in the cytosol. Acetyl Coenzyme A C-Acetyltransferase (EC 2.3.1.9), encoded by (ACINWCA157_RS09275 or ACINWCA157_RS08370 or ACINWCA157_RS10840 or ACINWCA157_RS07230 or ACINWCA157_RS03300 or ACINWCA157_RS08920) or (WP_005025990.1 or ACINWCA157_RS08370 or ACINWCA157_RS14435 or WP_005406776.1 or ACINWCA157_RS04860 or WP_005018781.1 or ACINWCA157_RS07230 or WP_005406683.1 or WP_005019953.1 or ACINWCA157_RS07480 or ACINWCA157_RS09275 or WP_005406993.1 or ACINWCA157_RS08920 or ACINWCA157_RS10840 or ACINWCA157_RS03300). Rhea 21039; KEGG R00238; MetaNetX MNXR95194.
- chorismate + L-glutamine => anthranilate + L-glutamate + proton + Pyruvate in the cytosol. anthranilate synthase (EC 4.1.3.27), encoded by 903900.3.673_1.peg or 903900.3.992_2.peg. MetaNetX MNXR32743.
- anthranilate + 5-Phospho-alpha-D-ribose 1-diphosphate => Diphosphate + N-(5-Phospho-D-ribosyl)anthranilate in the cytosol. anthranilate phosphoribosyltransferase (EC 2.4.2.18), encoded by 903900.3.991_5.peg. MetaNetX MNXR68365.
- N-(5-Phospho-D-ribosyl)anthranilate <=> 1-(2-Carboxyphenylamino)-1-deoxy-D-ribulose 5-phosphate in the cytosol. phosphoribosylanthranilate isomerase (EC 5.3.1.24), encoded by 903900.3.2341_6.peg. MetaNetX MNXR4422.
- 1-(2-Carboxyphenylamino)-1-deoxy-D-ribulose 5-phosphate + proton => C-(3-Indolyl)-glycerol 3-phosphate + Carbon dioxide + Water in the cytosol. indole-3-glycerol-phosphate synthase (EC 4.1.1.48), encoded by 903900.3.990_9.peg. MetaNetX MNXR3091.
- C-(3-Indolyl)-glycerol 3-phosphate + L-serine => Glyceraldehyde 3-phosphate + Water + L-tryptophan in the cytosol. tryptophan synthase (indoleglycerol phosphate) (EC 4.2.1.20), encoded by 903900.3.2342_11.peg or 903900.3.2348_10.peg. MetaNetX MNXR7565.
- C-(3-Indolyl)-glycerol 3-phosphate <=> Glyceraldehyde 3-phosphate + Indole in the cytosol. (1S,2R)-1-C-(indol-3-yl)glycerol 3-phosphate (EC 4.2.1.20), encoded by (ACINWCA157_RS11810 and ACINWCA157_RS11840) or ACINWCA157_RS08860. MetaNetX MNXR9546.
- Indole + L-serine => Water + L-tryptophan in the cytosol. tryptophan synthase (indole) (EC 4.2.1.122, 4.2.1.20), encoded by (ACINWCA157_RS11810 and ACINWCA157_RS11840) or ACINWCA157_RS08860.
- proton + L-tryptophan => Carbon dioxide + Tryptamine in the cytosol. L-Tryptophan Decarboxy-Lyase (EC 4.1.1.28), encoded by WP_005017643.1 or ACINWCA157_RS12205. Rhea 30342; KEGG R00685; MetaNetX MNXR101250.
- chorismate + Ammonium => anthranilate + Water + proton + Pyruvate in the cytosol. anthranilate synthase 2 (EC 4.1.3.27), encoded by (ACINWCA157_RS03430 and ACINWCA157_RS05040) or (ACINWCA157_RS01035 or WP_005405636.1). MetaNetX MNXR81688.
- 5-(beta-Formylethyl)-4,6-dihydroxypicolinate + Water + Nicotinamide adenine dinucleotide phosphate <=> 5-(beta-Carboxyethyl)-4,6-dihydroxypicolinate + 2 proton + Nicotinamide adenine dinucleotide phosphate - reduced in the cytosol. 5-(2-Formylethyl)-4,6-dihydroxypicolinate: NADP+ Oxidoreductase, encoded by ACINWCA157_RS02640 or WP_005405982.1.
- 5-(beta-Formylethyl)-4,6-dihydroxypicolinate + Water + Nicotinamide adenine dinucleotide <=> 5-(beta-Carboxyethyl)-4,6-dihydroxypicolinate + 2 proton + Nicotinamide adenine dinucleotide - reduced in the cytosol. 5-(2-Formylethyl)-4,6-dihydroxypicolinate: NAD+ Oxidoreductase, encoded by WP_005405982.1 or ACINWCA157_RS02640.
- 3-hydroxyanthranilate <=> 2-Aminophenol + Carbon dioxide in the cytosol. 3-Hydroxyanthranilate carboxylyase, encoded by WP_005407356.1.
- 2 3-hydroxyanthranilate + 4 O2 => Cinnavalininate + 2 Hydrogen peroxide + 4 proton + 2 superoxide in the cytosol. Catalase (EC 1.11.1.6), encoded by ACINWCA157_RS12855 or ACINWCA157_RS02735 or ACINWCA157_RS07450 or WP_005406449.1 or WP_005405952.1 or WP_005407127.1 or ACINWCA157_RS12450. KEGG R02670.